Pathway: Homologous recombination - Rickettsia bellii RML369-C
KEGG pathway rbe03440
Organism: Rickettsia bellii RML369-C (Prokaryotes > Bacteria > Alphaproteobacteria > Rickettsia)
Projected from a reference pathway through KEGG orthologs, so not all of it need apply to this organism.
Class: Genetic Information Processing > Replication and repair

Homologous recombination (HR) is essential for the accurate repair of DNA double-strand breaks (DSBs), potentially lethal lesions. HR takes place in the late S-G2 phase of the cell cycle and involves the generation of a single-stranded region of DNA, followed by strand invasion, formation of a Holliday junction, DNA synthesis using the intact strand as a template, branch migration and resolution. It is investigated that RecA/Rad51 family proteins play a central role. The breast cancer susceptibility protein Brca2 and the RecQ helicase BLM (Bloom syndrome mutated) are tumor suppressors that maintain genome integrity, at least in part, through HR.

## Genes
* recJ (RBE_0295): Single-stranded-DNA-specific exonuclease RecJ [K07462; EC 3.1.-.-]
* ssb (RBE_0161): Single-stranded DNA-binding protein [K03111]
* recF (RBE_0034): DNA replication and repair protein RecF [K03629]
* recO (RBE_0292): DNA repair protein RecO [K03584]
* recR (RBE_1238): Recombination protein RecR [K06187]
* recA (RBE_0117): RecA [K03553]
* ruvA (RBE_0937): Holliday junction DNA helicase RuvA [K03550]
* ruvB (RBE_0934): Holliday junction DNA helicase RuvB [K03551; EC 5.6.2.4]
* ruvC (RBE_1178): Crossover junction endodeoxyribonuclease RuvC [K01159; EC 3.1.21.10]
* recG (RBE_1003): ATP-dependent DNA helicase RecG [K03655; EC 5.6.2.4]
* dnaE (RBE_0074): DNA polymerase III alpha chain [K02337; EC 2.7.7.7]
* dnaN (RBE_0656): DNA polymerase III beta chain [K02338; EC 2.7.7.7]
* dnaX (RBE_0047): DNA polymerase III gamma and tau chains [K02343; EC 2.7.7.7]
* holA (RBE_1106): DNA polymerase III delta subunit [K02340; EC 2.7.7.7]
* holB (RBE_1148): DNA polymerase III delta subunit [K02341; EC 2.7.7.7]
* dnaQ (RBE_0362): DNA polymerase III epsilon chain [K02342; EC 2.7.7.7]
* holC (RBE_1421): DNA polymerase III chi subunit HolC [K02339; EC 2.7.7.7]
* priA (RBE_0925): Primosomal protein N' [K04066; EC 5.6.2.4]
